A6IGM1
Organism: Rattus norvegicus (translated from human by orthology)
Identifier: A6IGM1

Regulation collected from pathway and interaction resources:
- Binding partners, no direction known: Tbp [HPRD, SPIKE; PMID 12665565, 16713569]